CDP-diacylglycerol biosynthesis in Erythrobacter sanguineus

Class: Phospholipid metabolism. Proteins placed by automatic annotation (unreviewed entries).

Sub-pathway: CDP-diacylglycerol from sn-glycerol 3-phosphate
Step 3 of 3: phosphatidate cytidylyltransferase (EC 2.7.7.41). Genes: SAMN02745193_01347 (A0A1M7SAF8)
  a 1,2-diacyl-sn-glycero-3-phosphate + CTP + H(+) = a CDP-1,2-diacyl-sn-glycerol + diphosphate [RHEA:16229]
